D-erythroascorbate biosynthesis in Kwoniella mangroviensis CBS 10435

Class: Cofactor biosynthesis. Proteins placed by automatic annotation (unreviewed entries).

Other members. Genes: L486_05888 (A0A1B9INK6)
